Regulon: Sopen01g030830 targets
Species: Solanum pennellii
Database: PlantRegMap
Method: promoter scan with the factor's binding motif, no further support

Genes with the motif in their promoter (319):
Sopen02g007800 Sopen10g024210 Sopen12g027660 Sopen04g013540 Sopen08g021660 Sopen01g021120 Sopen08g027450 Sopen09g011120 Sopen03g012390 Sopen03g030240 Sopen12g006790 Sopen09g035040 Sopen00g007240 Sopen09g024880 Sopen07g009450 Sopen10g012620 Sopen00g001820 Sopen00g012110 Sopen00g001200 Sopen00g007500 Sopen04g003520 Sopen03g038350 Sopen05g002860 Sopen09g031480 Sopen04g026410
Sopen00g005450 Sopen00g004830 Sopen00g004160 Sopen02g019120 Sopen09g017260 Sopen10g035000 Sopen01g024090 Sopen02g003080 Sopen09g031980 Sopen06g018030 Sopen09g011400 Sopen01g013810 Sopen08g027900 Sopen04g010250 Sopen01g030200 Sopen09g014540 Sopen12g003750 Sopen02g017730 Sopen09g024240 Sopen00g014420 Sopen02g006840 Sopen00g011430 Sopen10g025010 Sopen05g012590 Sopen05g030080
Sopen04g031300 Sopen00g010070 Sopen01g002010 Sopen00g011670 Sopen02g002460 Sopen00g006560 Sopen01g035930 Sopen03g018600 Sopen00g014400 Sopen04g027960 Sopen09g026610 Sopen02g016720 Sopen12g011600 Sopen02g002410 Sopen12g028240 Sopen11g030000 Sopen03g024360 Sopen00g011490 Sopen08g020020 Sopen00g006700 Sopen12g005340 Sopen09g022950 Sopen08g012390 Sopen12g011400 Sopen12g021930
Sopen02g024090 Sopen00g006330 Sopen00g007340 Sopen02g031370 Sopen09g001650 Sopen02g001090 Sopen06g032610 Sopen09g013550 Sopen10g010330 Sopen08g027820 Sopen00g001440 Sopen02g028490 Sopen04g022450 Sopen01g043030 Sopen01g010510 Sopen01g050030 Sopen01g034170 Sopen08g020360 Sopen00g004500 Sopen11g022330 Sopen10g012660 Sopen01g022670 Sopen01g037360 Sopen06g032620 Sopen01g048630
Sopen02g029360 Sopen02g028400 Sopen00g008900 Sopen00g006440 Sopen11g018480 Sopen02g036890 Sopen02g009990 Sopen12g028590 Sopen07g009700 Sopen00g003810 Sopen08g003250 Sopen12g031230 Sopen06g030140 Sopen01g047030 Sopen04g003600 Sopen02g002490 Sopen07g033810 Sopen11g008920 Sopen00g001580 Sopen00g014430 Sopen04g012170 Sopen09g017120 Sopen10g015020 Sopen06g004950 Sopen02g035940
Sopen04g011820 Sopen00g006760 Sopen06g027270 Sopen10g021970 Sopen00g001320 Sopen01g028150 Sopen02g030210 Sopen12g025300 Sopen03g038630 Sopen11g030690 Sopen00g002640 Sopen00g011770 Sopen03g019090 Sopen07g033200 Sopen07g003820 Sopen06g007500 Sopen12g025120 Sopen07g017200 Sopen00g006850 Sopen03g036640 Sopen11g017320 Sopen00g010320 Sopen00g010100 Sopen04g023130 Sopen09g030910
Sopen00g008840 Sopen06g009310 Sopen06g026650 Sopen11g007750 Sopen10g032000 Sopen01g015890 Sopen06g032590 Sopen00g011360 Sopen01g004880 Sopen07g009500 Sopen05g027030 Sopen05g006870 Sopen01g005990 Sopen00g004820 Sopen09g030900 Sopen03g030430 Sopen03g023690 Sopen08g028840 Sopen06g013340 Sopen01g026300 Sopen05g027060 Sopen00g009570 Sopen06g009430 Sopen00g009060 Sopen06g016670
Sopen09g004530 Sopen10g009130 Sopen08g023770 Sopen02g009980 Sopen02g031670 Sopen02g033290 Sopen03g015700 Sopen04g002650 Sopen07g009380 Sopen09g032240 Sopen05g023270 Sopen11g026230 Sopen06g035340 Sopen07g009490 Sopen07g033430 Sopen00g014360 Sopen09g035410 Sopen07g028020 Sopen07g014500 Sopen08g027930 Sopen02g001610 Sopen00g001720 Sopen03g014040 Sopen00g002100 Sopen03g036920
Sopen02g014510 Sopen07g011690 Sopen00g014410 Sopen00g001150 Sopen12g015630 Sopen08g008670 Sopen10g034980 Sopen08g021050 Sopen00g006240 Sopen00g008470 Sopen04g027750 Sopen00g012210 Sopen00g009220 Sopen00g012450 Sopen09g005180 Sopen12g010060 Sopen06g022310 Sopen08g026340 Sopen03g041130 Sopen04g003850 Sopen10g022530 Sopen00g002310 Sopen04g006130 Sopen10g011650 Sopen01g047310
Sopen00g006160 Sopen10g008330 Sopen09g007730 Sopen08g027240 Sopen11g026000 Sopen02g029690 Sopen05g034450 Sopen12g021900 Sopen02g004840 Sopen00g008600 Sopen05g004160 Sopen05g020820 Sopen09g005540 Sopen00g006380 Sopen05g021620 Sopen00g012640 Sopen06g009290 Sopen09g013420 Sopen09g024630 Sopen07g009460 Sopen11g015000 Sopen03g021260 Sopen00g002840 Sopen01g002560 Sopen04g015870
Sopen12g023040 Sopen04g006360 Sopen09g033830 Sopen02g005190 Sopen07g032510 Sopen05g015830 Sopen01g009330 Sopen00g001350 Sopen04g001640 Sopen00g002090 Sopen06g030390 Sopen04g034510 Sopen00g004370 Sopen08g021000 Sopen03g032100 Sopen04g015510 Sopen04g021200 Sopen04g026700 Sopen09g032850 Sopen08g013900 Sopen04g015260 Sopen02g023950 Sopen06g004940 Sopen00g006410 Sopen01g050720
Sopen02g002470 Sopen00g004470 Sopen10g013400 Sopen02g025900 Sopen00g001040 Sopen01g034250 Sopen06g002630 Sopen05g001570 Sopen11g016000 Sopen04g002100 Sopen04g029320 Sopen06g007100 Sopen09g027450 Sopen06g026040 Sopen00g008910 Sopen06g009100 Sopen01g036030 Sopen00g014030 Sopen06g004880 Sopen02g019360 Sopen08g030490 Sopen00g003650 Sopen09g029360 Sopen05g008130 Sopen06g033180
Sopen11g027800 Sopen04g016440 Sopen07g034570 Sopen10g005180 Sopen04g016560 Sopen10g004370 Sopen11g012600 Sopen04g021500 Sopen00g003820 Sopen09g018880 Sopen06g002720 Sopen02g002550 Sopen02g024780 Sopen06g027820 Sopen00g008490 Sopen06g032600 Sopen01g046720 Sopen03g005060 Sopen01g003380
